Clusters of the STRING functional association network
Organism: Dinothrombium tinctorium

Cyclophilin-type peptidyl-prolyl cis-trans isomerase, cyclophilin A-like, and Cyclophilin-like domain superfamily: B4U79_00678 (WD repeat-containing protein 70-like protein); B4U79_15271 (Peptidyl-prolyl cis-trans isomerase-like 2); B4U79_11125 (Peptidylprolyl isomerase domain and WD repeat-containing protein 1-lik); B4U79_13696 (Peptidyl-prolyl cis-trans isomerase); B4U79_12775 (WD_REPEATS_REGION domain-containing protein)
Mixed, incl. Prespliceosome, and Nuclear cap binding complex: B4U79_00780 (Nuclear cap-binding protein subunit 2); B4U79_09255 (tRNA selenocysteine 1-associated protein 1-like protein); B4U79_16961 (Uncharacterized protein); B4U79_03189 (Pre-mRNA-processing factor 40 A-like protein); B4U79_09775 (Chitin-binding type-2 domain-containing protein); B4U79_00013 (Uncharacterized protein); B4U79_08504 (Putative RNA-binding protein Luc7-like 2); B4U79_14739 (WW domain-containing adapter protein with coiled-coil-like protein); B4U79_15047 (HIV Tat-specific factor 1-like protein); B4U79_09170 (Nuclear cap-binding protein subunit 1-like protein); B4U79_05401 (Serrate RNA effector molecule-like isoform X1); B4U79_04505 (RNA-binding protein 25-like protein); B4U79_17653 (Putative ATP-dependent RNA helicase TDRD12-like protein); B4U79_02191 (U2 snRNP auxiliary factor large subunit); B4U79_14904 (Luc7-like protein 1); B4U79_02286 (Splicing factor 1-like protein)
Mixed, incl. Luc7-related, and Nuclear cap binding complex: B4U79_00780 (Nuclear cap-binding protein subunit 2); B4U79_09255 (tRNA selenocysteine 1-associated protein 1-like protein); B4U79_03189 (Pre-mRNA-processing factor 40 A-like protein); B4U79_00013 (Uncharacterized protein); B4U79_08504 (Putative RNA-binding protein Luc7-like 2); B4U79_09170 (Nuclear cap-binding protein subunit 1-like protein); B4U79_05401 (Serrate RNA effector molecule-like isoform X1); B4U79_04505 (RNA-binding protein 25-like protein); B4U79_02191 (U2 snRNP auxiliary factor large subunit); B4U79_14904 (Luc7-like protein 1); B4U79_02286 (Splicing factor 1-like protein)
Intrinsic Pathway for Apoptosis, and Cysteine-type endopeptidase activity involved in apoptotic process: B4U79_12550 (Apoptosis 2 inhibitor-like protein); B4U79_10014 (Apoptosis 2 inhibitor-like protein); B4U79_11908 (IAP-3-like protein); B4U79_01655 (Uncharacterized protein); B4U79_05233 (Cell death protein 3-like protein); B4U79_16187 (CARD domain-containing protein); B4U79_09008 (Apoptosis regulator BAX-like protein); B4U79_01115 (Uncharacterized protein); B4U79_02310 (Putative inhibitor of apoptosis-like protein); B4U79_17616 (Cell death protein 3-like protein); B4U79_02617 (Putative inhibitor of apoptosis-like protein); B4U79_09810 (Intracellular cystatin-like protein); B4U79_16737 (Caspase-2-like protein); B4U79_16703 (Cell death protein 3-like protein); B4U79_00410 (Caspase-like protein); B4U79_00700 (Cytochrome c-like protein); B4U79_17580 (Caspase-8-like cysteine peptidase); B4U79_17165 (CASPASE_P10 domain-containing protein); B4U79_17122 (Uncharacterized protein); B4U79_08985 (Baculoviral IAP repeat-containing protein 2-like protein); B4U79_16701 (Cell death protein 3-like protein); B4U79_16661 (Cell death protein 3-like protein); B4U79_11942 (Uncharacterized protein); B4U79_16500 (Apoptosis regulator Bcl-2-like protein); B4U79_16391 (Caspase-3-like protein); B4U79_10905 (Structural constituent of cuticle-like protein); B4U79_12298 (Apoptosis 2 inhibitor-like protein); B4U79_17554 (Apoptosis regulator Bcl-2-like protein); B4U79_17278 (Uncharacterized protein)
Prespliceosome, and PWI domain superfamily: B4U79_09255 (tRNA selenocysteine 1-associated protein 1-like protein); B4U79_03189 (Pre-mRNA-processing factor 40 A-like protein); B4U79_08504 (Putative RNA-binding protein Luc7-like 2); B4U79_04505 (RNA-binding protein 25-like protein); B4U79_02191 (U2 snRNP auxiliary factor large subunit); B4U79_02286 (Splicing factor 1-like protein)
Mixed, incl. snRNP binding, and U2AF complex: B4U79_16961 (Uncharacterized protein); B4U79_09775 (Chitin-binding type-2 domain-containing protein); B4U79_14739 (WW domain-containing adapter protein with coiled-coil-like protein); B4U79_15047 (HIV Tat-specific factor 1-like protein); B4U79_17653 (Putative ATP-dependent RNA helicase TDRD12-like protein)
Intrinsic Pathway for Apoptosis, and Cysteine-type endopeptidase activity involved in apoptotic process: B4U79_11908 (IAP-3-like protein); B4U79_01655 (Uncharacterized protein); B4U79_05233 (Cell death protein 3-like protein); B4U79_16187 (CARD domain-containing protein); B4U79_09008 (Apoptosis regulator BAX-like protein); B4U79_01115 (Uncharacterized protein); B4U79_02310 (Putative inhibitor of apoptosis-like protein); B4U79_17616 (Cell death protein 3-like protein); B4U79_02617 (Putative inhibitor of apoptosis-like protein); B4U79_09810 (Intracellular cystatin-like protein); B4U79_16737 (Caspase-2-like protein); B4U79_16703 (Cell death protein 3-like protein); B4U79_00410 (Caspase-like protein); B4U79_00700 (Cytochrome c-like protein); B4U79_17580 (Caspase-8-like cysteine peptidase); B4U79_17122 (Uncharacterized protein); B4U79_16701 (Cell death protein 3-like protein); B4U79_11942 (Uncharacterized protein); B4U79_16500 (Apoptosis regulator Bcl-2-like protein); B4U79_16391 (Caspase-3-like protein); B4U79_10905 (Structural constituent of cuticle-like protein); B4U79_12298 (Apoptosis 2 inhibitor-like protein); B4U79_17554 (Apoptosis regulator Bcl-2-like protein)
Mixed, incl. PDZ domain binding, and Karyogamy: B4U79_03132 (G patch domain and KOW motifs-containing protein-like protein); B4U79_04858 (Cysteine-rich PDZ-binding protein-like isoform X2); B4U79_02099 (Uncharacterized protein); B4U79_09091 (Pre-mRNA-splicing factor ATP-dependent RNA helicase DHX16-like protein); B4U79_04572 (Armadillo repeat-containing protein 7-like isoform X2)
G-patch domain, and Helicase-associated domain: B4U79_01962 (Calcium homeostasis endoplasmic reticulum protein-like protein); B4U79_02014 (Survival of motor neuron-related-splicing factor 30-like protein); B4U79_10835 (Poly(U)-binding-splicing factor half pint-like isoform X1); B4U79_05219 (Putative pre-mRNA-splicing factor ATP-dependent RNA helicase PRP1-like); B4U79_02237 (Putative ATP-dependent RNA helicase DHX30-like isoform X5); B4U79_06853 (Splicing factor 45-like protein); B4U79_08478 (SURP and G-patch domain-containing protein 1-like protein); B4U79_17269 (Putative ATP-dependent RNA helicase TDRD12-like protein); B4U79_03423 (Angiogenic factor with G patch and FHA domains 1-like isoform X2); B4U79_11612 (RNA-binding protein 5-like protein); B4U79_11204 (Putative ATP-dependent RNA helicase TDRD9-like protein)
G-patch domain, and Helicase-associated domain: B4U79_05219 (Putative pre-mRNA-splicing factor ATP-dependent RNA helicase PRP1-like); B4U79_02237 (Putative ATP-dependent RNA helicase DHX30-like isoform X5); B4U79_06853 (Splicing factor 45-like protein); B4U79_08478 (SURP and G-patch domain-containing protein 1-like protein); B4U79_11612 (RNA-binding protein 5-like protein)
Intrinsic Pathway for Apoptosis, and Caspase, interleukin-1 beta converting enzyme (ICE) homologues: B4U79_01655 (Uncharacterized protein); B4U79_05233 (Cell death protein 3-like protein); B4U79_16187 (CARD domain-containing protein); B4U79_09008 (Apoptosis regulator BAX-like protein); B4U79_01115 (Uncharacterized protein); B4U79_17616 (Cell death protein 3-like protein); B4U79_09810 (Intracellular cystatin-like protein); B4U79_16737 (Caspase-2-like protein); B4U79_00410 (Caspase-like protein); B4U79_00700 (Cytochrome c-like protein); B4U79_17580 (Caspase-8-like cysteine peptidase); B4U79_17122 (Uncharacterized protein); B4U79_11942 (Uncharacterized protein); B4U79_16500 (Apoptosis regulator Bcl-2-like protein); B4U79_10905 (Structural constituent of cuticle-like protein); B4U79_12298 (Apoptosis 2 inhibitor-like protein); B4U79_17554 (Apoptosis regulator Bcl-2-like protein)
Mixed, incl. DEAD-box helicase, OB fold, and Prespliceosome: B4U79_12470 (Uncharacterized protein); B4U79_10822 (Uncharacterized protein); B4U79_14437 (ATP-dependent RNA helicase DHX35-like protein); B4U79_06459 (UPF0396 protein CG6066-like protein); B4U79_06244 (Sde2_N_Ubi domain-containing protein)
Bcl2-like, and Formation of apoptosome: B4U79_05233 (Cell death protein 3-like protein); B4U79_16187 (CARD domain-containing protein); B4U79_09008 (Apoptosis regulator BAX-like protein); B4U79_01115 (Uncharacterized protein); B4U79_00700 (Cytochrome c-like protein); B4U79_17580 (Caspase-8-like cysteine peptidase); B4U79_11942 (Uncharacterized protein); B4U79_16500 (Apoptosis regulator Bcl-2-like protein); B4U79_10905 (Structural constituent of cuticle-like protein); B4U79_17554 (Apoptosis regulator Bcl-2-like protein)
mRNA 3-end processing, and Pinin: B4U79_04096 (Nuclear cap-binding protein subunit 2); B4U79_12979 (Pinin-like protein); B4U79_12294 (THO complex subunit 1-like protein); B4U79_06544 (Polyadenylate-binding protein 2-B-like protein); B4U79_07431 (Uncharacterized protein); B4U79_15666 (THO complex subunit 5-like protein); B4U79_13864 (Putative ATP-dependent RNA helicase DDX43-like protein); B4U79_11976 (THO complex subunit-like protein); B4U79_08998 (THO complex subunit 2-like protein); B4U79_06618 (RNA-binding protein 8A); B4U79_18170 (F-box domain-containing protein); B4U79_02766 (Regulator of nonsense transcripts 3A-like protein); B4U79_18721 (DEAD/DEAH box helicase domain-containing protein-like protein); B4U79_02084 (Uncharacterized protein); B4U79_17520 (RRM domain-containing protein); B4U79_12271 (FoP_duplication domain-containing protein); B4U79_13705 (Eukaryotic initiation factor 4A-III-like protein); B4U79_02680 (Spliceosome RNA helicase WM6-like protein); B4U79_00910 (Nuclear RNA export factor 1-like protein); B4U79_18472 (Zinc finger CCCH domain-containing protein 11A-like protein); B4U79_10092 (Putative ATP-dependent RNA helicase DDX43-like protein); B4U79_10091 (Putative ATP-dependent RNA helicase DDX43-like protein); B4U79_08645 (Regulator of nonsense transcripts-like protein); B4U79_02236 (DEAD-domain-containing protein-like protein); B4U79_01007 (DEAD-domain-containing protein-like protein); B4U79_05363 (Pinin-like protein); B4U79_13368 (SR-related protein LDC2-like protein); B4U79_10391 (THO complex subunit-like protein); B4U79_10387 (Protein mago nashi-like protein); B4U79_13138 (DEAD-box helicase Dbp80-like isoform X1); B4U79_11472 (Histone deacetylase complex subunit SAP18); B4U79_04549 (Zinc finger CCCH domain-containing protein 14-like isoform X4); B4U79_06855 (Regulator of nonsense transcripts 3A-like protein); B4U79_10989 (Polyadenylate-binding protein 2-A-like isoform X2); B4U79_05075 (Protein CASC3-like protein); B4U79_12080 (Uncharacterized protein); B4U79_08260 (THO complex subunit 4-like protein)
mRNA 3-end processing, and Pinin: B4U79_04096 (Nuclear cap-binding protein subunit 2); B4U79_12979 (Pinin-like protein); B4U79_12294 (THO complex subunit 1-like protein); B4U79_06544 (Polyadenylate-binding protein 2-B-like protein); B4U79_07431 (Uncharacterized protein); B4U79_15666 (THO complex subunit 5-like protein); B4U79_11976 (THO complex subunit-like protein); B4U79_08998 (THO complex subunit 2-like protein); B4U79_06618 (RNA-binding protein 8A); B4U79_18170 (F-box domain-containing protein); B4U79_02766 (Regulator of nonsense transcripts 3A-like protein); B4U79_02084 (Uncharacterized protein); B4U79_17520 (RRM domain-containing protein); B4U79_12271 (FoP_duplication domain-containing protein); B4U79_13705 (Eukaryotic initiation factor 4A-III-like protein); B4U79_02680 (Spliceosome RNA helicase WM6-like protein); B4U79_00910 (Nuclear RNA export factor 1-like protein); B4U79_18472 (Zinc finger CCCH domain-containing protein 11A-like protein); B4U79_08645 (Regulator of nonsense transcripts-like protein); B4U79_02236 (DEAD-domain-containing protein-like protein); B4U79_01007 (DEAD-domain-containing protein-like protein); B4U79_05363 (Pinin-like protein); B4U79_13368 (SR-related protein LDC2-like protein); B4U79_10391 (THO complex subunit-like protein); B4U79_10387 (Protein mago nashi-like protein); B4U79_11472 (Histone deacetylase complex subunit SAP18); B4U79_04549 (Zinc finger CCCH domain-containing protein 14-like isoform X4); B4U79_06855 (Regulator of nonsense transcripts 3A-like protein); B4U79_10989 (Polyadenylate-binding protein 2-A-like isoform X2); B4U79_05075 (Protein CASC3-like protein); B4U79_08260 (THO complex subunit 4-like protein)
Mixed, incl. Regulation of transposition, DNA-mediated, and UPF3 domain: B4U79_06618 (RNA-binding protein 8A); B4U79_02766 (Regulator of nonsense transcripts 3A-like protein); B4U79_02084 (Uncharacterized protein); B4U79_13705 (Eukaryotic initiation factor 4A-III-like protein); B4U79_08645 (Regulator of nonsense transcripts-like protein); B4U79_05363 (Pinin-like protein); B4U79_13368 (SR-related protein LDC2-like protein); B4U79_10387 (Protein mago nashi-like protein); B4U79_11472 (Histone deacetylase complex subunit SAP18); B4U79_06855 (Regulator of nonsense transcripts 3A-like protein); B4U79_10989 (Polyadenylate-binding protein 2-A-like isoform X2); B4U79_05075 (Protein CASC3-like protein)
Exon-exon junction complex, and UPF3 domain: B4U79_06618 (RNA-binding protein 8A); B4U79_02766 (Regulator of nonsense transcripts 3A-like protein); B4U79_13705 (Eukaryotic initiation factor 4A-III-like protein); B4U79_10387 (Protein mago nashi-like protein); B4U79_05075 (Protein CASC3-like protein)
Bcl2-like, and Formation of apoptosome: B4U79_16187 (CARD domain-containing protein); B4U79_09008 (Apoptosis regulator BAX-like protein); B4U79_00700 (Cytochrome c-like protein); B4U79_16500 (Apoptosis regulator Bcl-2-like protein); B4U79_17554 (Apoptosis regulator Bcl-2-like protein)
Mixed, incl. Transcription export complex, and NCBP2, RNA recognition motif: B4U79_04096 (Nuclear cap-binding protein subunit 2); B4U79_12294 (THO complex subunit 1-like protein); B4U79_15666 (THO complex subunit 5-like protein); B4U79_11976 (THO complex subunit-like protein); B4U79_08998 (THO complex subunit 2-like protein); B4U79_17520 (RRM domain-containing protein); B4U79_12271 (FoP_duplication domain-containing protein); B4U79_02680 (Spliceosome RNA helicase WM6-like protein); B4U79_00910 (Nuclear RNA export factor 1-like protein); B4U79_18472 (Zinc finger CCCH domain-containing protein 11A-like protein); B4U79_02236 (DEAD-domain-containing protein-like protein); B4U79_10391 (THO complex subunit-like protein); B4U79_04549 (Zinc finger CCCH domain-containing protein 14-like isoform X4); B4U79_08260 (THO complex subunit 4-like protein)
Transcription export complex: B4U79_12294 (THO complex subunit 1-like protein); B4U79_15666 (THO complex subunit 5-like protein); B4U79_11976 (THO complex subunit-like protein); B4U79_08998 (THO complex subunit 2-like protein); B4U79_02680 (Spliceosome RNA helicase WM6-like protein); B4U79_10391 (THO complex subunit-like protein); B4U79_08260 (THO complex subunit 4-like protein)
Mixed, incl. Nuclear pore cytoplasmic filaments, and RNA helicase, DEAD-box type, Q motif: B4U79_13864 (Putative ATP-dependent RNA helicase DDX43-like protein); B4U79_18721 (DEAD/DEAH box helicase domain-containing protein-like protein); B4U79_10092 (Putative ATP-dependent RNA helicase DDX43-like protein); B4U79_10091 (Putative ATP-dependent RNA helicase DDX43-like protein); B4U79_13138 (DEAD-box helicase Dbp80-like isoform X1); B4U79_12080 (Uncharacterized protein)
RNA recognition motif domain, and Cold shock domain: B4U79_00080 (Protein lin-28-like protein); B4U79_02620 (Nuclease-sensitive element-binding protein 1-like protein); B4U79_05440 (Serine/arginine-rich splicing factor 11-like protein); B4U79_03818 (Heterogeneous nuclear ribonucleoprotein A1: A2/B1-like protein); B4U79_10295 (RRM domain-containing protein); B4U79_01805 (Uncharacterized protein); B4U79_04390 (RRM domain-containing protein); B4U79_15347 (RNA-binding squid-like protein); B4U79_08916 (Serine/arginine-rich splicing factor 4-like isoform X4); B4U79_13820 (Insulin-like growth factor 2 mRNA-binding protein 1 isoform X1); B4U79_08406 (RRM domain-containing protein); B4U79_03919 (Protein held out wing-like protein); B4U79_16240 (N-acetyltransferase domain-containing protein); B4U79_09011 (Dual specificity protein kinase CLK2-like protein); B4U79_03121 (Heterogeneous nuclear ribonucleoprotein H-like protein); B4U79_04678 (RNA-binding protein-like protein); B4U79_01841 (RNA-binding protein 4B-like isoform X2); B4U79_10046 (RING finger and SPRY domain-containing protein 1-like protein); B4U79_11486 (Zinc finger Ran-binding domain-containing protein 2); B4U79_15484 (APOBEC1 complementation factor-like protein); B4U79_15717 (RNA binding protein fox-1 2-like protein); B4U79_13503 (Nucleolysin TIAR-like isoform X1); B4U79_00495 (Heterogeneous nuclear ribonucleoprotein L-like protein); B4U79_03761 (RRM domain-containing protein); B4U79_01806 (Protein lin-28-like protein); B4U79_13461 (Heterogeneous nuclear ribonucleoprotein 27C-like isoform X1); B4U79_02201 (Chitin-binding type-2 domain-containing protein); B4U79_00057 (Nuclease-sensitive element-binding protein 1-like protein); B4U79_02051 (Serine/arginine rich splicing factor-like protein); B4U79_16199 (SRA stem-loop-interacting RNA-binding protein: mitochondrial-like isof); B4U79_11969 (Alternative splicing factor SRp20/9G8-like protein); B4U79_13248 (Myelin expression factor 2-like protein); B4U79_02129 (U1 small nuclear ribonucleoprotein-like protein); B4U79_07191 (Polypyrimidine tract-binding protein 1-like protein); B4U79_08876 (SRSF protein kinase 2-like protein); B4U79_02621 (U11/U12 small nuclear ribonucleoprotein 35 kDa protein-like protein); B4U79_10906 (APOBEC1 complementation factor-like protein); B4U79_13874 (RNA-binding protein 47-like isoform X6); B4U79_08249 (U1 small nuclear ribonucleoprotein-like protein); B4U79_01788 (CSP domain-containing protein); B4U79_16348 (Uncharacterized protein); B4U79_02362 (Transformer-2-like protein beta); B4U79_00087 (TPR_REGION domain-containing protein); B4U79_05146 (RNA binding protein fox-1 3-like isoform X3); B4U79_10257 (Zinc finger Ran-binding domain-containing protein 2-like isoform X2); B4U79_02630 (Transformer-2-like protein beta); B4U79_01058 (Alternative splicing factor SRp20/9G8-like protein); B4U79_10928 (N-acetyltransferase domain-containing protein); B4U79_05561 (RRM domain-containing protein); B4U79_11985 (Far upstream element-binding protein 1-like protein); B4U79_02830 (Heterogeneous nuclear ribonucleoprotein D-like protein); B4U79_15278 (Uncharacterized protein); B4U79_02119 (RNA-binding protein cabeza-like protein); B4U79_13642 (Heterogeneous nuclear ribonucleoprotein Q-like isoform X3); B4U79_06210 (Heterogeneous nuclear ribonucleoprotein K-like isoform X1); B4U79_13077 (Tumor protein p63-regulated gene 1-like protein); B4U79_00123 (Poly(RC)-binding protein 3-like isoform X5); B4U79_04532 (RNA-binding protein Musashi Rbp6-like protein)
RNA recognition motif domain, and Cold shock domain: B4U79_00080 (Protein lin-28-like protein); B4U79_02620 (Nuclease-sensitive element-binding protein 1-like protein); B4U79_05440 (Serine/arginine-rich splicing factor 11-like protein); B4U79_03818 (Heterogeneous nuclear ribonucleoprotein A1: A2/B1-like protein); B4U79_10295 (RRM domain-containing protein); B4U79_01805 (Uncharacterized protein); B4U79_04390 (RRM domain-containing protein); B4U79_08916 (Serine/arginine-rich splicing factor 4-like isoform X4); B4U79_08406 (RRM domain-containing protein); B4U79_16240 (N-acetyltransferase domain-containing protein); B4U79_09011 (Dual specificity protein kinase CLK2-like protein); B4U79_03121 (Heterogeneous nuclear ribonucleoprotein H-like protein); B4U79_04678 (RNA-binding protein-like protein); B4U79_01841 (RNA-binding protein 4B-like isoform X2); B4U79_10046 (RING finger and SPRY domain-containing protein 1-like protein); B4U79_11486 (Zinc finger Ran-binding domain-containing protein 2); B4U79_15484 (APOBEC1 complementation factor-like protein); B4U79_15717 (RNA binding protein fox-1 2-like protein); B4U79_13503 (Nucleolysin TIAR-like isoform X1); B4U79_00495 (Heterogeneous nuclear ribonucleoprotein L-like protein); B4U79_03761 (RRM domain-containing protein); B4U79_02201 (Chitin-binding type-2 domain-containing protein); B4U79_00057 (Nuclease-sensitive element-binding protein 1-like protein); B4U79_02051 (Serine/arginine rich splicing factor-like protein); B4U79_16199 (SRA stem-loop-interacting RNA-binding protein: mitochondrial-like isof); B4U79_11969 (Alternative splicing factor SRp20/9G8-like protein); B4U79_13248 (Myelin expression factor 2-like protein); B4U79_02129 (U1 small nuclear ribonucleoprotein-like protein); B4U79_07191 (Polypyrimidine tract-binding protein 1-like protein); B4U79_08876 (SRSF protein kinase 2-like protein); B4U79_02621 (U11/U12 small nuclear ribonucleoprotein 35 kDa protein-like protein); B4U79_10906 (APOBEC1 complementation factor-like protein); B4U79_13874 (RNA-binding protein 47-like isoform X6); B4U79_08249 (U1 small nuclear ribonucleoprotein-like protein); B4U79_01788 (CSP domain-containing protein); B4U79_16348 (Uncharacterized protein); B4U79_02362 (Transformer-2-like protein beta); B4U79_00087 (TPR_REGION domain-containing protein); B4U79_05146 (RNA binding protein fox-1 3-like isoform X3); B4U79_10257 (Zinc finger Ran-binding domain-containing protein 2-like isoform X2); B4U79_02630 (Transformer-2-like protein beta); B4U79_01058 (Alternative splicing factor SRp20/9G8-like protein); B4U79_10928 (N-acetyltransferase domain-containing protein); B4U79_05561 (RRM domain-containing protein); B4U79_02119 (RNA-binding protein cabeza-like protein); B4U79_13642 (Heterogeneous nuclear ribonucleoprotein Q-like isoform X3); B4U79_06210 (Heterogeneous nuclear ribonucleoprotein K-like isoform X1); B4U79_13077 (Tumor protein p63-regulated gene 1-like protein); B4U79_00123 (Poly(RC)-binding protein 3-like isoform X5)
RNA recognition motif domain, and Cold shock domain: B4U79_00080 (Protein lin-28-like protein); B4U79_02620 (Nuclease-sensitive element-binding protein 1-like protein); B4U79_05440 (Serine/arginine-rich splicing factor 11-like protein); B4U79_03818 (Heterogeneous nuclear ribonucleoprotein A1: A2/B1-like protein); B4U79_10295 (RRM domain-containing protein); B4U79_04390 (RRM domain-containing protein); B4U79_08916 (Serine/arginine-rich splicing factor 4-like isoform X4); B4U79_08406 (RRM domain-containing protein); B4U79_03121 (Heterogeneous nuclear ribonucleoprotein H-like protein); B4U79_04678 (RNA-binding protein-like protein); B4U79_01841 (RNA-binding protein 4B-like isoform X2); B4U79_10046 (RING finger and SPRY domain-containing protein 1-like protein); B4U79_11486 (Zinc finger Ran-binding domain-containing protein 2); B4U79_15484 (APOBEC1 complementation factor-like protein); B4U79_13503 (Nucleolysin TIAR-like isoform X1); B4U79_00495 (Heterogeneous nuclear ribonucleoprotein L-like protein); B4U79_03761 (RRM domain-containing protein); B4U79_02201 (Chitin-binding type-2 domain-containing protein); B4U79_00057 (Nuclease-sensitive element-binding protein 1-like protein); B4U79_02051 (Serine/arginine rich splicing factor-like protein); B4U79_16199 (SRA stem-loop-interacting RNA-binding protein: mitochondrial-like isof); B4U79_11969 (Alternative splicing factor SRp20/9G8-like protein); B4U79_13248 (Myelin expression factor 2-like protein); B4U79_02129 (U1 small nuclear ribonucleoprotein-like protein); B4U79_07191 (Polypyrimidine tract-binding protein 1-like protein); B4U79_08876 (SRSF protein kinase 2-like protein); B4U79_02621 (U11/U12 small nuclear ribonucleoprotein 35 kDa protein-like protein); B4U79_10906 (APOBEC1 complementation factor-like protein); B4U79_01788 (CSP domain-containing protein); B4U79_16348 (Uncharacterized protein); B4U79_02362 (Transformer-2-like protein beta); B4U79_05146 (RNA binding protein fox-1 3-like isoform X3); B4U79_10257 (Zinc finger Ran-binding domain-containing protein 2-like isoform X2); B4U79_02630 (Transformer-2-like protein beta); B4U79_01058 (Alternative splicing factor SRp20/9G8-like protein); B4U79_10928 (N-acetyltransferase domain-containing protein); B4U79_05561 (RRM domain-containing protein); B4U79_02119 (RNA-binding protein cabeza-like protein); B4U79_13642 (Heterogeneous nuclear ribonucleoprotein Q-like isoform X3); B4U79_06210 (Heterogeneous nuclear ribonucleoprotein K-like isoform X1); B4U79_13077 (Tumor protein p63-regulated gene 1-like protein); B4U79_00123 (Poly(RC)-binding protein 3-like isoform X5)
